Glyoxylate cycle in Aquabacter spiritensis

Class: Carbohydrate metabolism. Proteins placed by automatic annotation (unreviewed entries).

Sub-pathway: (S)-malate from isocitrate
Step 2 of 2: malate synthase (EC 2.3.3.9). Genes: EDC64_102213 (A0A4R3M0X4)
  glyoxylate + acetyl-CoA + H2O = (S)-malate + CoA + H(+) [RHEA:18181]
